Glycolysis / Gluconeogenesis in Micromonospora pattaloongensis DSM 45245
Subsystem of EMBL GEMs Micromonospora pattaloongensis DSM 45245, a genome-scale metabolic model of Micromonospora pattaloongensis DSM 45245. It holds 20 reactions and 26 genes.
The model file names no subsystems; reactions are grouped by the subsystem or pathway that their identifiers have in BiGG, VMH, KEGG or MetaCyc, so a group may be only a fragment of its pathway.

1. Alcohol dehydrogenase (ethanol, NADP), EC 1.1.1.1, 1.1.1.184, 1.1.1.2
   Ethanol + NADP+ ⇌ Acetaldehyde + H+ + NADPH  (cytosol)
   Genes: WP_091556049.1

2. Enolase, EC 4.2.1.11
   D-Glycerate 2-phosphate ⇌ H2O + Phosphoenolpyruvate  (cytosol)
   Genes: WP_091555216.1

3. Pyruvate kinase, EC 2.7.1.40
   ADP + H+ + Phosphoenolpyruvate → ATP + Pyruvate  (cytosol)
   Genes: WP_091556832.1 or WP_091557613.1

4. Glucose 6 phosphate isomerase, EC 5.3.1.9
   Beta D glucose 6 phosphate ⇌ D-Fructose 6-phosphate  (cytosol)

5. Phosphofructokinase, EC 2.7.1.11
   ATP + D-Fructose 6-phosphate → ADP + D-Fructose 1,6-bisphosphate + H+  (cytosol)
   Genes: WP_091560023.1

6. Fructose-bisphosphate aldolase, EC 4.1.2.13
   D-Fructose 1,6-bisphosphate ⇌ Dihydroxyacetone phosphate + Glyceraldehyde 3-phosphate  (cytosol)
   Genes: WP_091552095.1 or WP_091562399.1

7. Triose-phosphate isomerase, EC 5.3.1.1
   Dihydroxyacetone phosphate ⇌ Glyceraldehyde 3-phosphate  (cytosol)
   Genes: WP_091557808.1

8. Glyceraldehyde-3-phosphate dehydrogenase, EC 1.2.1.59
   Glyceraldehyde 3-phosphate + NAD+ + Phosphate ⇌ 3-Phospho-D-glyceroyl phosphate + H+ + NADH  (cytosol)
   Genes: WP_091557802.1

9. Phosphoglycerate kinase, EC 2.7.2.3
   3-Phospho-D-glycerate + ATP ⇌ 3-Phospho-D-glyceroyl phosphate + ADP  (cytosol)
   Genes: WP_091557805.1

10. Fructose-bisphosphatase, EC 3.1.3.11
   D-Fructose 1,6-bisphosphate + H2O → D-Fructose 6-phosphate + Phosphate  (cytosol)
   Genes: WP_091550477.1 or WP_091555531.1

11. Glucose-6-phosphate isomerase, EC 5.3.1.9
   D-Glucose 6-phosphate ⇌ D-Fructose 6-phosphate  (cytosol)
   Genes: WP_091557827.1

12. Glycine-cleavage complex, EC 1.8.1.4
   NAD+ + Dihydrolipolprotein → H+ + NADH + Lipoylprotein  (cytosol)
   Genes: WP_091550568.1 and WP_091552226.1

13. Hexokinase (D-glucose:ATP), EC 2.7.1.2
   ATP + D-Glucose → ADP + D-Glucose 6-phosphate + H+  (cytosol)
   Genes: WP_091557171.1 or WP_091559568.1 or WP_091559840.1

14. PEPCK re, EC 4.1.1.32
   GTP + Oxaloacetate → CO2 + GDP + Phosphoenolpyruvate  (cytosol)
   Genes: WP_091552349.1

15. Phosphoglycerate mutase, EC 5.4.2.12
   D-Glycerate 2-phosphate ⇌ 3-Phospho-D-glycerate  (cytosol)
   Genes: WP_091550950.1 or WP_091552768.1 or WP_091561272.1

16. 1,4-alpha-glucan branching enzyme (glycogen -> bglycogen), EC 2.4.1.18
   Glycogen → Branching glycogen  (cytosol)
   Genes: WP_091560394.1

17. Glycogen debranching enzyme (bglycogen -> glycogen), EC 2.4.1.18
   Branching glycogen → Glycogen  (cytosol)
   Genes: WP_091562795.1

18. Glycogen phosphorylase
   Glycogen + Phosphate → D-Glucose 1-phosphate  (cytosol)
   Genes: WP_091559328.1 or WP_091560394.1

19. Glucose-1-phosphate adenylyltransferase, EC 2.7.7.27
   ATP + D-Glucose 1-phosphate + H+ → ADPglucose + Diphosphate  (cytosol)
   Genes: WP_091550789.1

20. Glycogen synthase (ADPGlc), EC 2.4.1.21
   ADPglucose → ADP + Glycogen + H+  (cytosol)